Organism: Methylococcus capsulatus str. Bath. Proteins placed by automatic annotation (unreviewed entries).

Sub-pathway: NAD(+) from deamido-NAD(+) (L-Gln route)
Step 1 of 1: NAD(+) synthase (glutamine-hydrolyzing) (EC 6.3.5.1). Genes: nadE (MCA0969, Q60A99)
  deamido-NAD(+) + L-glutamine + ATP + H2O = L-glutamate + AMP + diphosphate + NAD(+) + H(+) [RHEA:24384]

Sub-pathway: iminoaspartate from L-aspartate (oxidase route)
Step 1 of 1: L-aspartate oxidase (EC 1.4.3.16). Genes: nadB (MCA1472, Q608L8)
  L-aspartate + O2 = iminosuccinate + H2O2 [RHEA:25876]

Sub-pathway: nicotinate D-ribonucleotide from nicotinate
Step 1 of 1: nicotinate phosphoribosyltransferase (EC 6.3.4.21). Genes: MCA2760 (Q603P3)
  5-phospho-alpha-D-ribose 1-diphosphate + nicotinate + ATP + H2O = nicotinate beta-D-ribonucleotide + ADP + phosphate + diphosphate [RHEA:36163]

Sub-pathway: quinolinate from iminoaspartate
Step 1 of 1: quinolinate synthase (EC 2.5.1.72). Genes: nadA (MCA0376, Q60BT9)
  iminosuccinate + dihydroxyacetone phosphate = quinolinate + phosphate + 2 H2O + H(+) [RHEA:25888]

Sub-pathway: nicotinate D-ribonucleotide from quinolinate
Step 1 of 1: nicotinate-nucleotide diphosphorylase (carboxylating) (EC 2.4.2.19). Genes: nadC (MCA3101, Q602G2)
  nicotinate beta-D-ribonucleotide + CO2 + diphosphate = quinolinate + 5-phospho-alpha-D-ribose 1-diphosphate + 2 H(+) [RHEA:12733]

Pathway: NAD(+) biosynthesis (cofactor biosynthesis) in Methylococcus capsulatus str. Bath.
